D-alanine degradation in Kosakonia oryzendophytica

Class: Amino-acid degradation. Proteins placed by automatic annotation (unreviewed entries).

Sub-pathway: NH(3) and pyruvate from D-alanine
Step 1 of 1. Genes: dadA (GA0061071_107147, A0A1C4CDT5)
  a D-alpha-amino acid + A + H2O = a 2-oxocarboxylate + AH2 + NH4(+) [RHEA:18125]
